Pathway: Riboflavin metabolism - Crassostrea virginica (eastern oyster)
KEGG pathway cvn00740
Organism: Crassostrea virginica (eastern oyster) (Eukaryotes > Animals > other Protostomes > Mollusks)
Projected from a reference pathway through KEGG orthologs, so not all of it need apply to this organism.
Class: Metabolism > Metabolism of cofactors and vitamins

[Reactions]
- FMN => FAD. ATP + FMN <=> Diphosphate + FAD (R00161, EC 2.7.7.2). Catalysed by FAD synthetase: 111113301, 111119670.
- FMN => Riboflavin. FMN + H2O <=> Riboflavin + Orthophosphate (R00548, EC 3.1.3.2). Catalysed by tartrate-resistant acid phosphatase type 5: 111122369; low molecular weight phosphotyrosine protein phosphatase: 111109848, 111124652; lysosomal acid phosphatase: 111111031, 111115087.
